One subsystem of Path2Models BMID000000142190, a genome-scale metabolic model of Mycosphaerella graminicola (strain CBS 115943 / IPO323): 40 reactions and 44 genes.
The model assigns no subsystems; reactions are grouped by the KEGG pathway of their KEGG reaction, so a group may be only a fragment of its pathway. Arrows are two-way because the pipeline did not curate directions.

1. D-fructose-1,6-bisphosphate D-glyceraldehyde-3-phosphate-lyase (glycerone-phosphate-forming), EC 4.1.2.13
   D-fructofuranose 1,6-bisphosphate(4-) ⇌ D-glyceraldehyde 3-phosphate + glycerone phosphate  (intracellular)
   Genes: FBA1 or MYCGRDRAFT_70268

2. D-glyceraldehyde-3-phosphate:NAD+ oxidoreductase (phosphorylating), EC 1.2.1.12, 1.2.1.13, 1.2.1.59
   H(+) + NADH(2-) + 3-phosphonato-D-glyceroyl phosphate(4-) ⇌ D-glyceraldehyde 3-phosphate + NAD(+) + phosphate  (intracellular)
   Genes: GAPDH

3. D-glyceraldehyde-3-phosphate aldose-ketose-isomerase, EC 5.3.1.1
   glycerone phosphate ⇌ D-glyceraldehyde 3-phosphate  (intracellular)
   Genes: MYCGRDRAFT_41530 or TPI1

4. D-glyceraldehyde-3-phosphate:NADP+ oxidoreductase (phosphorylating), EC 1.2.1.13, 1.2.1.59
   H(+) + 3-phosphonato-D-glyceroyl phosphate(4-) + NADPH ⇌ NADP(+) + D-glyceraldehyde 3-phosphate + phosphate  (intracellular)
   Genes: GAPDH

5. Acetaldehyde:NADP+ oxidoreductase, EC 1.2.1.3, 1.2.1.4, 1.2.1.5
   H2O + NADP(+) + acetaldehyde ⇌ 2 H(+) + acetate + NADPH  (intracellular)
   Genes: ALD1

6. Acetaldehyde:NAD+ oxidoreductase, EC 1.17.1.4, 1.2.1.18, 1.2.1.19, 1.2.1.21, 1.2.1.22, 1.2.1.24, 1.2.1.28, 1.2.1.3, 1.2.1.31, 1.2.1.32, 1.2.1.36, 1.2.1.39, 1.2.1.41, 1.2.1.46, 1.2.1.47, 1.2.1.48, 1.2.1.5, 1.2.1.69, 1.2.1.8, 1.5.1.12
   H2O + acetaldehyde + NAD(+) ⇌ 2 H(+) + NADH(2-) + acetate  (intracellular)
   Genes: ALD1

7. Acetate:CoA ligase (AMP-forming), EC 6.2.1.1
   diphosphate(3-) + AMP + acetyl-CoA(4-) ⇌ CoA + acetate + ATP  (intracellular)
   Genes: ACS

8. Acetate:CoA ligase (ADP-forming), EC 6.2.1.13
   CoA + acetate + ATP ⇌ acetyl-CoA(4-) + ADP + phosphate  (intracellular)
   Genes: ACS

9. acetyl-CoA:enzyme N6-(dihydrolipoyl)lysine S-acetyltransferase, EC 2.3.1.12
   dihydrolipoylprotein + acetyl-CoA(4-) ⇌ CoA + [Dihydrolipoyllysine-residue acetyltransferase] S-acetyldihydrolipoyllysine  (intracellular)
   Genes: LAT1 or PDB1 or PDA1 or LPD1

10. R03270, EC 1.2.4.1
   H(+) + [Dihydrolipoyllysine-residue acetyltransferase] S-acetyldihydrolipoyllysine + Thiamine diphosphate ⇌ 2-Hydroxyethyl-ThPP + Enzyme N6-(lipoyl)lysine  (intracellular)
   Genes: PDB1 or PDA1 or LAT1 or LPD1

11. pyruvate:thiamin diphosphate acetaldehydetransferase (decarboxylating), EC 1.2.4.1, 2.2.1.6, 4.1.1.1
   H(+) + H(+) + pyruvate + Thiamine diphosphate ⇌ CO(2) + 2-Hydroxyethyl-ThPP  (intracellular)
   Genes: PDB1 or PDA1 or MYCGRDRAFT_107462 or MYCGRDRAFT_84968 or MYCGRDRAFT_88242 or LAT1 or LPD1

12. ATP:oxaloacetate carboxy-lyase (transphosphorylating;phosphoenolpyruvate-forming), EC 4.1.1.49
   CO(2) + ADP + phosphoenolpyruvate ⇌ ATP + oxaloacetate  (intracellular)
   Genes: PCK1

13. GTP:oxaloacetate carboxy-lyase (adding GTP;phosphoenolpyruvate-forming), EC 4.1.1.32
   H(+) + oxaloacetate + GTP ⇌ CO(2) + GDP(2-) + phosphoenolpyruvate  (intracellular)
   Genes: PCK1

14. pyruvate:ferredoxin 2-oxidoreductase (CoA-acetylating), EC 1.2.7.-, 1.2.7.1
   H(+) + CO(2) + reduced ferredoxin + acetyl-CoA(4-) ⇌ CoA + oxidized ferredoxin + pyruvate  (intracellular)
   Genes: LAT1 or PDB1 or PDA1 or LPD1

15. ATP:pyruvate 2-O-phosphotransferase, EC 2.7.1.40
   pyruvate + ATP ⇌ H(+) + ADP + phosphoenolpyruvate  (intracellular)
   Genes: PYK1 or MYCGRDRAFT_95071

16. 2-phospho-D-glycerate hydro-lyase (phosphoenolpyruvate-forming), EC 4.2.1.11
   H2O + phosphoenolpyruvate ⇌ 2-phospho-D-glycerate  (intracellular)
   Genes: ENO1

17. 2-Phospho-D-glycerate 2,3-phosphomutase, EC 5.4.2.1, 5.4.2.4
   3-phospho-D-glycerate ⇌ 2-phospho-D-glycerate  (intracellular)
   Genes: MYCGRDRAFT_40947 or MYCGRDRAFT_65395 or GPM2

18. ITP:oxaloacetate carboxy-lyase (adding ITP; phosphoenolpyruvate-forming), EC 4.1.1.32, 4.1.1.49
   H(+) + CO(2) + phosphoenolpyruvate + IDP ⇌ ITP(3-) + oxaloacetate  (intracellular)
   Genes: PCK1

19. (S)-Lactate:NAD+ oxidoreductase, EC 1.1.1.27
   H(+) + NADH(2-) + pyruvate ⇌ (S)-lactate + NAD(+)  (intracellular)
   Genes: MYCGRDRAFT_65123 or mdlb1

20. ethanol:NAD+ oxidoreductase, EC 1.1.1.1, 1.1.1.6, 1.1.1.71, 1.1.1.78
   H(+) + NADH(2-) + acetaldehyde ⇌ ethanol + NAD(+)  (intracellular)
   Genes: MYCGRDRAFT_101210 or MYCGRDRAFT_16721 or MYCGRDRAFT_54449 or MYCGRDRAFT_67342

21. Ethanol:NADP+ oxidoreductase, EC 1.1.1.1, 1.1.1.184, 1.1.1.191, 1.1.1.2, 1.1.1.21, 1.1.1.215, 1.1.1.263, 1.1.1.265, 1.1.1.283, 1.1.1.71, 1.1.1.72, 1.1.1.79, 1.1.1.91
   H(+) + NADPH + acetaldehyde ⇌ ethanol + NADP(+)  (intracellular)
   Genes: MYCGRDRAFT_101210 or MYCGRDRAFT_16721 or MYCGRDRAFT_54449 or MYCGRDRAFT_67342

22. ethanol:cytochrome c oxidoreductase, EC 1.1.2.8
   2 H(+) + 2 ferrocytochrome c + acetaldehyde ⇌ 2 ferricytochrome c + ethanol  (intracellular)
   Genes: MYCGRDRAFT_101210 or MYCGRDRAFT_16721 or MYCGRDRAFT_54449 or MYCGRDRAFT_67342

23. ethanol:cytochrome c oxidoreductase, EC 1.1.2.7
   2 H(+) + 2 a reduced cytochrome cL + acetaldehyde ⇌ ethanol + 2 Cytochrome cL  (intracellular)
   Genes: MYCGRDRAFT_101210 or MYCGRDRAFT_16721 or MYCGRDRAFT_54449 or MYCGRDRAFT_67342

24. enzyme N6-(dihydrolipoyl)lysine:NAD+ oxidoreductase, EC 1.8.1.4
   H(+) + NADH(2-) + Enzyme N6-(lipoyl)lysine ⇌ dihydrolipoylprotein + NAD(+)  (intracellular)
   Genes: LPD1 or KGD2 or KGD1 or MYCGRDRAFT_31803 or MYCGRDRAFT_40235 or MYCGRDRAFT_71347 or LAT1 or PDB1 or PDA1

25. ATP:D-fructose-6-phosphate 1-phosphotransferase, EC 2.7.1.11
   H(+) + D-fructofuranose 1,6-bisphosphate(4-) + ADP ⇌ ATP + beta-D-fructofuranose 6-phosphate(2-)  (intracellular)
   Genes: PFK or FBP1

26. D-Fructose-1,6-bisphosphate 1-phosphohydrolase, EC 3.1.3.11
   H2O + D-fructofuranose 1,6-bisphosphate(4-) ⇌ beta-D-fructofuranose 6-phosphate(2-) + phosphate  (intracellular)
   Genes: FBP1 or PFK

27. alpha-D-Glucose 6-phosphate ketol-isomerase, EC 5.3.1.9
   beta-D-fructofuranose 6-phosphate(2-) ⇌ alpha-D-glucose 6-phosphate(2-)  (intracellular)
   Genes: PGI

28. alpha-D-Glucose 1-phosphate 1,6-phosphomutase, EC 5.4.2.10, 5.4.2.2, 5.4.2.5, 5.4.2.6, 5.4.2.8
   alpha-D-glucose 6-phosphate(2-) ⇌ alpha-D-glucose 1-phosphate(2-)  (intracellular)
   Genes: PGM or MYCGRDRAFT_86654

29. alpha-D-Glucose 6-phosphate ketol-isomerase, EC 5.1.3.15, 5.3.1.9
   alpha-D-glucose 6-phosphate(2-) ⇌ beta-D-glucose 6-phosphate(2-)  (intracellular)
   Genes: PGI or MYCGRDRAFT_71048

30. D-glucose-6-phosphate aldose-ketose-isomerase, EC 5.3.1.9
   beta-D-fructofuranose 6-phosphate(2-) ⇌ beta-D-glucose 6-phosphate(2-)  (intracellular)
   Genes: PGI

31. ATP:beta-D-glucose 6-phosphotransferase, EC 2.7.1.1, 2.7.1.2
   H(+) + beta-D-glucose 6-phosphate(2-) + ADP ⇌ beta-D-glucose + ATP  (intracellular)
   Genes: HKX1 or HKX2 or GLK1

32. D-glucose 1-epimerase, EC 5.1.3.3
   beta-D-glucose ⇌ alpha-D-glucose  (intracellular)
   Genes: GALM1 or GALM2

33. ATP:alpha-D-glucose 6-phosphotransferase, EC 2.7.1.1, 2.7.1.2
   H(+) + alpha-D-glucose 6-phosphate(2-) + ADP ⇌ ATP + alpha-D-glucose  (intracellular)
   Genes: HKX1 or HKX2 or GLK1

34. alpha-D-Glucose 6-phosphate phosphohydrolase, EC 3.1.3.9
   H2O + alpha-D-glucose 6-phosphate(2-) ⇌ phosphate + alpha-D-glucose  (intracellular)
   Genes: HKX1 or HKX2 or GLK1

35. Polyphosphate:D-glucose 6-phosphotransferase, EC 2.7.1.63
   an oligophosphate + alpha-D-glucose ⇌ an oligophosphate + alpha-D-glucose 6-phosphate(2-)  (intracellular)
   Genes: HKX1 or HKX2 or GLK1

36. Polyphosphate:D-glucose 6-phosphotransferase, EC 2.7.1.63
   beta-D-glucose + an oligophosphate ⇌ an oligophosphate + beta-D-glucose 6-phosphate(2-)  (intracellular)
   Genes: HKX1 or HKX2 or GLK1

37. ADP:D-glucose 6-phosphotransferase, EC 2.7.1.147
   H(+) + AMP + beta-D-glucose 6-phosphate(2-) ⇌ beta-D-glucose + ADP  (intracellular)
   Genes: HKX1 or HKX2 or GLK1

38. ADP:D-glucose 6-phosphotransferase, EC 2.7.1.147
   H(+) + AMP + alpha-D-glucose 6-phosphate(2-) ⇌ ADP + alpha-D-glucose  (intracellular)
   Genes: HKX1 or HKX2 or GLK1

39. ADP:D-fructose-6-phosphate 1-phosphotransferase, EC 2.7.1.146
   H(+) + AMP + D-fructofuranose 1,6-bisphosphate(4-) ⇌ ADP + beta-D-fructofuranose 6-phosphate(2-)  (intracellular)
   Genes: FBP1 or PFK

40. ATP:3-phospho-D-glycerate 1-phosphotransferase, EC 2.7.2.3
   3-phosphonato-D-glyceroyl phosphate(4-) + ADP ⇌ 3-phospho-D-glycerate + ATP  (intracellular)
   Genes: PGK1

Subsystem: Glycolysis / Gluconeogenesis